A KEGG organism pathway
Organism: Bradyrhizobium vignae (Prokaryotes > Bacteria > Alphaproteobacteria > Bradyrhizobium)
Genes are placed on KEGG's reference pathway by orthology. The organism may not use every step.

[Reaction sequence 1 (genes listed for only part of it)]
(1) UDP-N-acetyl-alpha-D-glucosamine => UDP-3-O-(3-hydroxytetradecanoyl)-N-acetylglucosamine. (3R)-3-Hydroxytetradecanoyl-[acyl-carrier protein] + UDP-N-acetyl-alpha-D-glucosamine <=> Acyl-carrier protein + UDP-3-O-(3-hydroxytetradecanoyl)-N-acetylglucosamine (R04567, EC 2.3.1.129). Catalysed by UDP-N-acetylglucosamine acyltransferase: lpxA (BRAD3257_4197).
(2) UDP-3-O-(3-hydroxytetradecanoyl)-N-acetylglucosamine => UDP-3-O-(3-hydroxytetradecanoyl)-D-glucosamine. UDP-3-O-(3-hydroxytetradecanoyl)-N-acetylglucosamine + H2O <=> UDP-3-O-(3-hydroxytetradecanoyl)-D-glucosamine + Acetate (R04587, EC 3.5.1.108). Catalysed by UDP-3-O-[3-hydroxymyristoyl] N-acetylglucosamine deacetylase: lpxC (BRAD3257_2661).
(3) UDP-3-O-(3-hydroxytetradecanoyl)-D-glucosamine => UDP-2,3-bis(3-hydroxytetradecanoyl)glucosamine. UDP-3-O-(3-hydroxytetradecanoyl)-D-glucosamine + (3R)-3-Hydroxytetradecanoyl-[acyl-carrier protein] <=> UDP-2,3-bis(3-hydroxytetradecanoyl)glucosamine + Acyl-carrier protein (R04550, EC 2.3.1.191). Catalysed by UDP-3-O-[3-hydroxymyristoyl] glucosamine N-acyltransferase: lpxD (BRAD3257_4194).
(4) UDP-2,3-bis(3-hydroxytetradecanoyl)glucosamine => Lipid X. UDP-2,3-bis(3-hydroxytetradecanoyl)glucosamine + H2O <=> UMP + Lipid X (R04549, EC 3.6.1.54). Catalysed by UDP-2,3-diacylglucosamine hydrolase: BRAD3257_4198.
(5) UDP-2,3-bis(3-hydroxytetradecanoyl)glucosamine + Lipid X => Lipid A disaccharide. UDP-2,3-bis(3-hydroxytetradecanoyl)glucosamine + Lipid X <=> UDP + Lipid A disaccharide (R04606, EC 2.4.1.182). Catalysed by lipid-A-disaccharide synthase: lpxB (BRAD3257_4199).
(6) Lipid A disaccharide => 2,3,2'3'-Tetrakis(3-hydroxytetradecanoyl)-D-glucosaminyl-1,6-beta-D-glucosamine 1,4'-bisphosphate. ATP + Lipid A disaccharide <=> ADP + 2,3,2'3'-Tetrakis(3-hydroxytetradecanoyl)-D-glucosaminyl-1,6-beta-D-glucosamine 1,4'-bisphosphate (R04657, EC 2.7.1.130). Catalysed by tetraacyldisaccharide 4'-kinase: lpxK (BRAD3257_1126).
(7) 2,3,2'3'-Tetrakis(3-hydroxytetradecanoyl)-D-glucosaminyl-1,6-beta-D-glucosamine 1,4'-bisphosphate => 3-Deoxy-D-manno-octulosonyl-lipid IV(A). 2,3,2'3'-Tetrakis(3-hydroxytetradecanoyl)-D-glucosaminyl-1,6-beta-D-glucosamine 1,4'-bisphosphate + CMP-3-deoxy-D-manno-octulosonate <=> 3-Deoxy-D-manno-octulosonyl-lipid IV(A) + CMP (R04658, EC 2.4.99.12). Catalysed by 3-deoxy-D-manno-octulosonic-acid transferase: kdtA (BRAD3257_1125).
(8) 3-Deoxy-D-manno-octulosonyl-lipid IV(A) => KDO2-lipid IVA. 3-Deoxy-D-manno-octulosonyl-lipid IV(A) + CMP-3-deoxy-D-manno-octulosonate <=> KDO2-lipid IVA + CMP (R05074, EC 2.4.99.13). Catalysed by 3-deoxy-D-manno-octulosonic-acid transferase: kdtA.
(9) KDO2-lipid IVA => Lauroyl-KDO2-lipid IV(A). Dodecanoyl-[acyl-carrier protein] + KDO2-lipid IVA <=> Lauroyl-KDO2-lipid IV(A) + Acyl-carrier protein (R05146, EC 2.3.1.241). Catalysed by Kdo2-lipid IVA lauroyltransferase/acyltransferase: BRAD3257_5227.
(10) Lauroyl-KDO2-lipid IV(A) => KDO2-lipid A. Reaction R05075. No gene is listed for this step.

[Further reactions]
  KDO2-lipid A => (S)-2-Hydroxymyristate-modified lipid A. KDO2-lipid A + 2-Oxoglutarate + Oxygen <=> (S)-2-Hydroxymyristate-modified lipid A + Succinate + CO2 (R12210, EC 1.14.11.-). Catalysed by beta-hydroxylase: BRAD3257_3179.
  D-Arabinose 5-phosphate => 3-Deoxy-D-manno-octulosonate 8-phosphate. 3-Deoxy-D-manno-octulosonate 8-phosphate + Orthophosphate <=> Phosphoenolpyruvate + D-Arabinose 5-phosphate + H2O (R03254, EC 2.5.1.55). Catalysed by 2-dehydro-3-deoxyphosphooctonate aldolase (KDO 8-P synthase): kdsA (BRAD3257_4244).
  3-Deoxy-D-manno-octulosonate => CMP-3-deoxy-D-manno-octulosonate. CTP + 3-Deoxy-D-manno-octulosonate <=> Diphosphate + CMP-3-deoxy-D-manno-octulosonate (R03351, EC 2.7.7.38). Catalysed by 3-deoxy-manno-octulosonate cytidylyltransferase (CMP-KDO synthetase): kdsB (BRAD3257_8224).
  D-glycero-beta-D-manno-Heptose 7-phosphate => D-glycero-beta-D-manno-Heptose 1,7-bisphosphate. ATP + D-glycero-beta-D-manno-Heptose 7-phosphate <=> ADP + D-glycero-beta-D-manno-Heptose 1,7-bisphosphate (R05646, EC 2.7.1.167). Catalysed by D-beta-D-heptose 7-phosphate kinase / D-beta-D-heptose 1-phosphate adenosyltransferase: hldE (BRAD3257_3188).
  D-glycero-beta-D-manno-Heptose 1-phosphate => ADP-D-glycero-beta-D-manno-heptose. ATP + D-glycero-beta-D-manno-Heptose 1-phosphate <=> Diphosphate + ADP-D-glycero-beta-D-manno-heptose (R05644, EC 2.7.7.70). Catalysed by D-beta-D-heptose 7-phosphate kinase / D-beta-D-heptose 1-phosphate adenosyltransferase: hldE.
  ADP-D-glycero-beta-D-manno-heptose <=> ADP-L-glycero-beta-D-manno-heptose (R05176, EC 5.1.3.20). Catalysed by ADP-L-glycero-D-manno-heptose 6-epimerase: hldD (BRAD3257_3187).
  Octadecanoyl-[acyl-carrier protein] + H. pylori KDO2-lipid IVA <=> Stearoyl-KDO2-lipid IVA + Acyl-carrier protein (R12193, EC 2.3.1.-). Catalysed by Kdo2-lipid IVA lauroyltransferase/acyltransferase: BRAD3257_5227.
  D-Arabinose 5-phosphate <=> D-Ribulose 5-phosphate (R01530, EC 5.3.1.13). Catalysed by arabinose-5-phosphate isomerase: kdsD (BRAD3257_1012).
  3-Deoxy-D-manno-octulosonyl-lipid IV(A) + CMP-3-deoxy-D-manno-octulosonate <=> Di[3-deoxy-D-manno-octulosonyl]-lipid IV(A) + CMP (R06285, EC 2.4.99.13). Catalysed by 3-deoxy-D-manno-octulosonic-acid transferase: kdtA.

[Other genes on the map]
  rfaF (BRAD3257_3186): RfaF protein [K02843; EC 2.4.99.24]
  BRAD3257_3189: Putative O-antigen ligase [K02847; EC 2.4.99.26]

The pathway described above: Lipopolysaccharide biosynthesis - Bradyrhizobium vignae
KEGG pathway bvz00540
Class: Metabolism > Glycan biosynthesis and metabolism
